# Virion - Hepatitis viruses - Primulina huaijiensis
KEGG pathway phua03272
Organism: Primulina huaijiensis (Eukaryotes > Plants > Eudicots > African violet family)
Genes are placed on KEGG's reference pathway by orthology. The organism may not use every step.
Only part of this genome's gene assignments is listed here.
Class: Genetic Information Processing > Information processing in viruses

## Genes
* 140989539: uncharacterized protein isoform X1 [K01278; EC 3.4.14.5]
* 140983149: protein ELC-like [K12183]
* 140961744: vacuolar protein sorting-associated protein 32 homolog 1-like [K12194]
* 140963313: vacuolar protein sorting-associated protein 32 homolog 2-like [K12194]
* 140971407: vacuolar protein sorting-associated protein 32 homolog 2-like [K12194]
* 140979867: vacuolar protein sorting-associated protein 32 homolog 1-like [K12194]
* 140988715: vacuolar protein sorting-associated protein 32 homolog 1-like [K12194]
* 140959793: protein SUPPRESSOR OF K(+) TRANSPORT GROWTH DEFECT 1-like [K12196]
* 140969239: protein SUPPRESSOR OF K(+) TRANSPORT GROWTH DEFECT 1 [K12196]
* 140988016: protein SUPPRESSOR OF K(+) TRANSPORT GROWTH DEFECT 1-like isoform X1 [K12196]
* 140978284: ESCRT-related protein CHMP1B [K12197]
* 140963824: vacuolar-sorting protein BRO1-like [K12200]
* 140980634: vacuolar-sorting protein BRO1-like isoform X1 [K12200]
